# Folate biosynthesis - Arachnia rubra
KEGG pathway arub00790
Organism: Arachnia rubra (Prokaryotes > Bacteria > Actinomycetota > Arachnia)
Genes are placed on KEGG's reference pathway by orthology. The organism may not use every step.
Class: Metabolism > Metabolism of cofactors and vitamins

## Tetrahydrofolate biosynthesis, GTP => THF (module M00126, partly present)
(1) GTP => Formamidopyrimidine nucleoside triphosphate. GTP + H2O <=> Formamidopyrimidine nucleoside triphosphate (R00428, EC 3.5.4.16). Catalysed by GTP cyclohydrolase IA: folE (J5A65_02425).
(2) Formamidopyrimidine nucleoside triphosphate => 2,5-Diaminopyrimidine nucleoside triphosphate. Formamidopyrimidine nucleoside triphosphate + H2O <=> 2,5-Diaminopyrimidine nucleoside triphosphate + Formate (R05046, EC 3.5.4.16). Catalysed by GTP cyclohydrolase IA: folE.
(3) 2,5-Diaminopyrimidine nucleoside triphosphate <=> 2,5-Diamino-6-(5'-triphosphoryl-3',4'-trihydroxy-2'-oxopentyl)-amino-4-oxopyrimidine (R05048, EC 3.5.4.16). Catalysed by GTP cyclohydrolase IA: folE.
(4) 2,5-Diamino-6-(5'-triphosphoryl-3',4'-trihydroxy-2'-oxopentyl)-amino-4-oxopyrimidine => 7,8-Dihydroneopterin 3'-triphosphate. 7,8-Dihydroneopterin 3'-triphosphate + H2O <=> 2,5-Diamino-6-(5'-triphosphoryl-3',4'-trihydroxy-2'-oxopentyl)-amino-4-oxopyrimidine (R04639, EC 3.5.4.16). Catalysed by GTP cyclohydrolase IA: folE.
(5) 7,8-Dihydroneopterin 3'-triphosphate => Dihydroneopterin phosphate. Reaction R04638. No gene is listed for this step.
(6) Dihydroneopterin phosphate => 7,8-Dihydroneopterin. Reaction R04621. No gene is listed for this step.
(7) 7,8-Dihydroneopterin => 6-(Hydroxymethyl)-7,8-dihydropterin. 7,8-Dihydroneopterin <=> Glycolaldehyde + 6-(Hydroxymethyl)-7,8-dihydropterin (R03504, EC 4.1.2.25). Catalysed by 7,8-dihydroneopterin aldolase/epimerase/oxygenase: folB (J5A65_02435).
(8) 6-(Hydroxymethyl)-7,8-dihydropterin => 6-Hydroxymethyl-7,8-dihydropterin diphosphate. ATP + 6-(Hydroxymethyl)-7,8-dihydropterin <=> AMP + 6-Hydroxymethyl-7,8-dihydropterin diphosphate (R03503, EC 2.7.6.3). Catalysed by 2-amino-4-hydroxy-6-hydroxymethyldihydropteridine diphosphokinase: folK (J5A65_02440).
(9) From the product of step 7: 6-(Hydroxymethyl)-7,8-dihydropterin => Dihydropteroate. 6-(Hydroxymethyl)-7,8-dihydropterin + 4-Aminobenzoate <=> Dihydropteroate + H2O (R03066, EC 2.5.1.15). Catalysed by dihydropteroate synthase: folP (J5A65_02430).
(10) From the product of step 8: 6-Hydroxymethyl-7,8-dihydropterin diphosphate => Dihydropteroate. 6-Hydroxymethyl-7,8-dihydropterin diphosphate + 4-Aminobenzoate <=> Diphosphate + Dihydropteroate (R03067, EC 2.5.1.15). Catalysed by dihydropteroate synthase: folP.
(11) Dihydropteroate => Dihydrofolate. ATP + Dihydropteroate + L-Glutamate <=> ADP + Orthophosphate + Dihydrofolate (R02237, EC 6.3.2.12, 6.3.2.17). Catalysed by dihydrofolate synthase / folylpolyglutamate synthase: J5A65_06480.
(12) Dihydrofolate <=> Tetrahydrofolate. Tetrahydrofolate + NAD+ <=> Dihydrofolate + NADH + H+ (R00936, EC 1.5.1.3). Catalysed by dihydrofolate reductase: J5A65_10100. Alternatively: Tetrahydrofolate + NADP+ <=> Dihydrofolate + NADPH + H+ (R00939, EC 1.5.1.3). Catalysed by dihydrofolate reductase: J5A65_10100.

## Molybdenum cofactor biosynthesis, GTP => molybdenum cofactor (module M00880, partly present)
(1) GTP => (8S)-3',8-Cyclo-7,8-dihydroguanosine 5'-triphosphate. GTP + S-Adenosyl-L-methionine + Reduced acceptor <=> (8S)-3',8-Cyclo-7,8-dihydroguanosine 5'-triphosphate + 5'-Deoxyadenosine + L-Methionine + Acceptor (R09394, EC 4.1.99.22). Catalysed by GTP 3',8-cyclase: moaA (J5A65_10920).
(2) (8S)-3',8-Cyclo-7,8-dihydroguanosine 5'-triphosphate => Precursor Z. (8S)-3',8-Cyclo-7,8-dihydroguanosine 5'-triphosphate + H2O <=> Precursor Z + Diphosphate (R11372, EC 4.6.1.17). Catalysed by cyclic pyranopterin monophosphate synthase: moaC (J5A65_10990).
(3) Precursor Z => Molybdopterin. Precursor Z + 2 Thiocarboxy-[sulfur-carrier protein] <=> Molybdopterin + 2 Sulfur-carrier protein (R09395, EC 2.8.1.12). Catalysed by molybdopterin synthase catalytic subunit: J5A65_10915.
(4) Molybdopterin => Adenylated molybdopterin. Reaction R09726. No gene is listed for this step.
(5) Adenylated molybdopterin => Molybdoenzyme molybdenum cofactor. Adenylated molybdopterin + Molybdate <=> Molybdoenzyme molybdenum cofactor + AMP + H2O (R09735, EC 2.10.1.1). Catalysed by molybdopterin molybdotransferase: J5A65_10995, J5A65_12345.

## Further reactions
7,8-Dihydroneopterin => 7,8-Dihydroxanthopterin. 7,8-Dihydroneopterin + Oxygen <=> 7,8-Dihydroxanthopterin + Formate + Glycolaldehyde (R11037, EC 1.13.11.81). Catalysed by 7,8-dihydroneopterin aldolase/epimerase/oxygenase: folB.
7,8-Dihydroneopterin <=> 7,8-Dihydromonapterin (R11073, EC 5.1.99.8). Catalysed by 7,8-dihydroneopterin aldolase/epimerase/oxygenase: folB.
Dihydrofolate <=> Folate. Dihydrofolate + NAD+ <=> Folate + NADH + H+ (R02235, EC 1.5.1.3). Catalysed by dihydrofolate reductase: J5A65_10100.
Folate => Tetrahydrofolate. Tetrahydrofolate + 2 NAD+ <=> Folate + 2 NADH + 2 H+ (R00937, EC 1.5.1.3). Catalysed by dihydrofolate reductase: J5A65_10100.
Tetrahydrofolate <=> THF-L-glutamate. ATP + Tetrahydrofolate + L-Glutamate <=> ADP + Orthophosphate + THF-L-glutamate (R00942, EC 6.3.2.17). Catalysed by dihydrofolate synthase / folylpolyglutamate synthase: J5A65_06480.
Folate => Tetrahydrofolate. Tetrahydrofolate + 2 NADP+ <=> Folate + 2 NADPH + 2 H+ (R00940, EC 1.5.1.3). Catalysed by dihydrofolate reductase: J5A65_10100.
Dihydrofolate <=> Folate. Dihydrofolate + NADP+ <=> Folate + NADPH + H+ (R02236, EC 1.5.1.3). Catalysed by dihydrofolate reductase: J5A65_10100.
7,8-Dihydrobiopterin => Tetrahydrobiopterin. Tetrahydrobiopterin + NADP+ <=> 7,8-Dihydrobiopterin + NADPH + H+ (R11765, EC 1.5.1.3). Catalysed by dihydrofolate reductase: J5A65_10100.
Chorismate => 4-Amino-4-deoxychorismate. Chorismate + L-Glutamine <=> 4-Amino-4-deoxychorismate + L-Glutamate (R01716, EC 2.6.1.85). Catalysed by para-aminobenzoate synthetase component II: J5A65_12785.
THF-polyglutamate <=> THF-polyglutamate. ATP + THF-polyglutamate(n) + L-Glutamate <=> ADP + Orthophosphate + THF-polyglutamate(n+1) (R04241, EC 6.3.2.17). Catalysed by dihydrofolate synthase / folylpolyglutamate synthase: J5A65_06480.
